A KEGG organism pathway
Organism: Niallia taxi (Prokaryotes > Bacteria > Bacilli > Niallia)
The steps and any description are KEGG's general ones. This genome's genes are matched to them by orthology.

Reactions
* L-Tyrosine <=> 3-(4-Hydroxyphenyl)pyruvate. L-Tyrosine + 2-Oxoglutarate <=> 3-(4-Hydroxyphenyl)pyruvate + L-Glutamate (R00734, EC 2.6.1.1, 2.6.1.9). Catalysed by aspartate aminotransferase: NQZ71_09400; histidinol-phosphate aminotransferase: hisC (NQZ71_09285).
* Tyramine => 4-Hydroxyphenylacetaldehyde. Tyramine + H2O + Oxygen <=> 4-Hydroxyphenylacetaldehyde + Ammonia + Hydrogen peroxide (R02382, EC 1.4.3.21). Catalysed by primary-amine oxidase: NQZ71_10590.
* 4-Hydroxyphenylacetate => 3,4-Dihydroxyphenylacetate. 4-Hydroxyphenylacetate + Oxygen + NADH + H+ <=> 3,4-Dihydroxyphenylacetate + NAD+ + H2O (R02698, EC 1.14.14.9). Catalysed by 4-hydroxyphenylacetate 3-monooxygenase: hpaB (NQZ71_10155); FAD reductase [NAD(P)H]: NQZ71_16505.
* Succinate semialdehyde => Succinate. Succinate semialdehyde + NAD+ + H2O <=> Succinate + NADH + H+ (R00713, EC 1.2.1.16). Catalysed by succinate-semialdehyde dehydrogenase / glutarate-semialdehyde dehydrogenase: NQZ71_04580, NQZ71_20665.
* Succinate semialdehyde => Succinate. Succinate semialdehyde + NADP+ + H2O <=> Succinate + NADPH + H+ (R00714, EC 1.2.1.16, 1.2.1.79). Catalysed by succinate-semialdehyde dehydrogenase / glutarate-semialdehyde dehydrogenase: NQZ71_04580, NQZ71_20665.
* Dopamine => 3,4-Dihydroxyphenylacetaldehyde. Dopamine + H2O + Oxygen <=> 3,4-Dihydroxyphenylacetaldehyde + Ammonia + Hydrogen peroxide (R04300, EC 1.4.3.21). Catalysed by primary-amine oxidase: NQZ71_10590.
* 3-Hydroxyphenylacetate => 3,4-Dihydroxyphenylacetate. 3-Hydroxyphenylacetate + Oxygen + NADH + H+ <=> 3,4-Dihydroxyphenylacetate + NAD+ + H2O (R03299, EC 1.14.14.9). Catalysed by 4-hydroxyphenylacetate 3-monooxygenase: hpaB; FAD reductase [NAD(P)H]: NQZ71_16505.
* 3,4-Dihydroxyphenylethyleneglycol <=> 3,4-Dihydroxymandelaldehyde. 3,4-Dihydroxyphenylethyleneglycol + NAD+ <=> 3,4-Dihydroxymandelaldehyde + NADH + H+ (R04880, EC 1.1.1.1). Catalysed by S-(hydroxymethyl)glutathione dehydrogenase / alcohol dehydrogenase: NQZ71_13455, NQZ71_22490; acetaldehyde dehydrogenase / alcohol dehydrogenase: adhE (NQZ71_05055).

Compounds on the reference map, across all species
Pyruvate; Succinate; L-Tyrosine; Fumarate; Phenol; Acetoacetate; Succinate semialdehyde; 3,4-Dihydroxy-L-phenylalanine; Tyramine; Hydroquinone; Homogentisate; L-Noradrenaline; 2,5-Dihydroxybenzoate; 4-Hydroxyphenylacetate; L-Adrenaline; 4-Coumarate; Dopaquinone; 4-Maleylacetoacetate; 3,5-Diiodo-L-tyrosine; 4-Fumarylacetoacetate; 3,4-Dihydroxyphenylacetate; 3-(4-Hydroxyphenyl)pyruvate; Maleic acid; L-Dopachrome; Thyroxine; Rosmarinate; Maleylpyruvate; N-Methyltyramine; Triiodothyronine; 3-Fumarylpyruvate; 3-Iodo-L-tyrosine; 2-Oxohept-3-enedioate; 4-Chlorophenylacetate; Dopamine; 4-Hydroxyphenylacetaldehyde; (R)-3-(4-Hydroxyphenyl)lactate; 3,4-Dihydroxyphenylacetaldehyde; 3-(3,4-Dihydroxyphenyl)pyruvate; 5-Carboxy-2-oxohept-3-enedioate; 5,6-Dihydroxyindole-2-carboxylate; 5-Carboxymethyl-2-hydroxymuconate; 3-Amino-3-(4-hydroxyphenyl)propanoate; 2-Hydroxy-5-carboxymethylmuconate semialdehyde; 4-(L-Alanin-3-yl)-2-hydroxy-cis,cis-muconate 6-semialdehyde; 5-(L-Alanin-3-yl)-2-hydroxy-cis,cis-muconate 6-semialdehyde; 4-Hydroxyphenylacetyl-CoA; 2-Hydroxy-3-(4-hydroxyphenyl)propenoate; 3,4-Dihydroxyphenylethyleneglycol; 3,4-Dihydroxymandelaldehyde; 5,6-Dihydroxyindole; Indole-5,6-quinone; 3,4-Dihydroxymandelate; 3-Methoxy-4-hydroxyphenylacetaldehyde; Homovanillate; 3-Methoxy-4-hydroxyphenylglycolaldehyde; 3-Methoxy-4-hydroxymandelate; Gentisate aldehyde; 3-Methoxytyramine; L-Metanephrine; L-Normetanephrine; 3-Hydroxyphenylacetate; 3-Methoxy-4-hydroxyphenylethyleneglycol; 4-Hydroxyphenylacetylglutamic acid; p-Hydroxyphenylacetylglycine; 2-Hydroxyhepta-2,4-dienedioate; 2-Carboxy-2,3-dihydro-5,6-dihydroxyindole; 4-Hydroxyphenylethanol; Salidroside; Stizolobate; Stizolobinate; Hordenine; 2,4-Dihydroxyhept-2-enedioate; 3,4-Dihydroxyphenylpropanoate; Cysteinyldopa; Phaeomelanin; Eumelanin; 5,6-Indolequinone-2-carboxylic acid; (R)-3-(3,4-Dihydroxyphenyl)lactate

This pathway is Tyrosine metabolism - Niallia taxi.
KEGG pathway ntx00350
Class: Metabolism > Amino acid metabolism

Related pathways
* Citrate cycle (TCA cycle); Phenylalanine metabolism; Phenylalanine, tyrosine and tryptophan biosynthesis; Pyruvate metabolism; Dioxin degradation; Butanoate metabolism
